Phospholipid metabolism in Pseudoalteromonas ulvae

Class: Lipid metabolism. Proteins placed by automatic annotation (unreviewed entries).

Member: acyl phosphate:glycerol-3-phosphate acyltransferase (EC 2.3.1.275). Genes: plsY (B1199_12970, A0A244CNA3)
  an acyl phosphate + sn-glycerol 3-phosphate = a 1-acyl-sn-glycero-3-phosphate + phosphate [RHEA:34075]
Member: phosphate acyltransferase (EC 2.3.1.274). Genes: plsX (B1199_00650, A0A244CUB5)
  a fatty acyl-[ACP] + phosphate = an acyl phosphate + holo-[ACP] [RHEA:42292]
